Organism: Blautia faecicola. Proteins placed by automatic annotation (unreviewed entries).

Member: preQ1 synthase (EC 1.7.1.13). Genes: queF (ETP43_01810, A0A4Q1REX9)
  7-aminomethyl-7-carbaguanine + 2 NADP(+) = 7-cyano-7-carbaguanine + 2 NADPH + 3 H(+) [RHEA:13409]
Member: tRNA-guanosine(34) preQ1 transglycosylase (EC 2.4.2.29). Genes: tgt (ETP43_06620, A0A4Q1RH10)
  7-aminomethyl-7-carbaguanine + guanosine(34) in tRNA = 7-aminomethyl-7-carbaguanosine(34) in tRNA + guanine [RHEA:24104]
Member: S-adenosylmethionine:tRNA ribosyltransferase-isomerase (EC 2.4.99.17). Genes: queA (ETP43_06175, A0A4Q1RGY5)
  7-aminomethyl-7-carbaguanosine(34) in tRNA + S-adenosyl-L-methionine = epoxyqueuosine(34) in tRNA + adenine + L-methionine + 2 H(+) [RHEA:32155]
Member: epoxyqueuosine reductase (EC 1.17.99.6). Genes: queH (ETP43_06260, A0A4Q1RGY7)
  epoxyqueuosine(34) in tRNA + AH2 = queuosine(34) in tRNA + A + H2O [RHEA:32159]

Pathway: tRNA-queuosine biosynthesis (trna modification) in Blautia faecicola.
